Menaquinone biosynthesis in Candidatus Rhodoluna planktonica MWH-Dar1

Genome GCF_001854225.1 (Actinomycetota); 8 of 12 orthologous groups present.

- MenF, Isochorismate synthase (COG1169; EC 5.4.4.2): A4Z71_RS00830 (WP_084028362.1, 436 aa)
- MenD, 2-succinyl-5-enolpyruvyl-6-hydroxy-3-cyclohexene-1-carboxylate synthase (COG1165; EC 2.2.1.9): A4Z71_RS00820 (WP_070954104.1, 524 aa)
- MenH, 2-succinyl-6-hydroxy-2,4-cyclohexadiene-1-carboxylate synthase (COG0596; EC 4.2.99.20): A4Z71_RS03900 (WP_070954633.1, 306 aa)
- MenE/FadK, O-succinylbenzoic acid-CoA ligase (COG0318; EC 6.2.1.26): A4Z71_RS00800 (WP_084028361.1, 374 aa)
- MenB, 1,4-dihydroxy-2-naphthoyl-CoA synthase (COG0447; EC 4.1.3.36): A4Z71_RS00795 (WP_070954100.1, 303 aa)
- FadM, 1,4-dihydroxy-2-naphthoyl-CoA hydrolase (COG0824; EC 3.1.2.28): A4Z71_RS06675 (WP_070955113.1, 183 aa)
- MenA, 1,4-dihydroxy-2-naphthoate polyprenyltransferase (COG1575; EC 2.5.1.74): A4Z71_RS00805 (WP_070954101.1, 299 aa)
- Add, 6-amino-6-deoxyfutalosine deaminase (COG1816; EC 3.5.4.40): A4Z71_RS05495 (WP_236858521.1, 365 aa)
Not found in this genome: MenC (COG1441), MqnA (COG1427), MtnN (COG0775), MqnD (COG2107)
